Carnitine biosynthesis in Meleagris gallopavo

Class: Amine and polyamine biosynthesis. Proteins placed by automatic annotation (unreviewed entries).

Member: trimethyllysine dioxygenase (EC 1.14.11.8). Genes: TMLHE (G1N0Z8)
  N(6),N(6),N(6)-trimethyl-L-lysine + 2-oxoglutarate + O2 = (3S)-3-hydroxy-N(6),N(6),N(6)-trimethyl-L-lysine + succinate + CO2 [RHEA:14181]
Member: gamma-butyrobetaine dioxygenase (EC 1.14.11.1). Genes: BBOX1 (G1MSH8)
  4-(trimethylamino)butanoate + 2-oxoglutarate + O2 = carnitine + succinate + CO2 [RHEA:24028]
Other members. Genes: BBOX1 (A0A803XWL5)
